Organism: Stenotrophomonas humi. Proteins placed by automatic annotation (unreviewed entries).

Sub-pathway: glutaryl-CoA from L-lysine
Step 6 of 6: dihydrolipoyllysine-residue succinyltransferase (EC 2.3.1.61). Genes: ABB26_17710 (A0A0R0C5T4)
  N(6)-[(R)-dihydrolipoyl]-L-lysyl-[protein] + succinyl-CoA = N(6)-[(R)-S(8)-succinyldihydrolipoyl]-L-lysyl-[protein] + CoA [RHEA:15213]

Pathway: L-lysine degradation via saccharopine pathway (amino-acid degradation) in Stenotrophomonas humi.
